A KEGG organism pathway
Organism: Thalassospira sp. GO-4 (Prokaryotes > Bacteria > Alphaproteobacteria > Thalassospira)
Derived from the reference map by orthology, which does not show that the pathway is active here.

[Reaction sequence 1 (genes listed for only part of it)]
1. UDP-N-acetyl-alpha-D-glucosamine => UDP-3-O-(3-hydroxytetradecanoyl)-N-acetylglucosamine. (3R)-3-Hydroxytetradecanoyl-[acyl-carrier protein] + UDP-N-acetyl-alpha-D-glucosamine <=> Acyl-carrier protein + UDP-3-O-(3-hydroxytetradecanoyl)-N-acetylglucosamine (R04567, EC 2.3.1.129). Catalysed by UDP-N-acetylglucosamine acyltransferase: lpxA (M9H61_04835).
2. UDP-3-O-(3-hydroxytetradecanoyl)-N-acetylglucosamine => UDP-3-O-(3-hydroxytetradecanoyl)-D-glucosamine. UDP-3-O-(3-hydroxytetradecanoyl)-N-acetylglucosamine + H2O <=> UDP-3-O-(3-hydroxytetradecanoyl)-D-glucosamine + Acetate (R04587, EC 3.5.1.108). Catalysed by UDP-3-O-[3-hydroxymyristoyl] N-acetylglucosamine deacetylase: lpxC (M9H61_19085).
3. UDP-3-O-(3-hydroxytetradecanoyl)-D-glucosamine => UDP-2,3-bis(3-hydroxytetradecanoyl)glucosamine. UDP-3-O-(3-hydroxytetradecanoyl)-D-glucosamine + (3R)-3-Hydroxytetradecanoyl-[acyl-carrier protein] <=> UDP-2,3-bis(3-hydroxytetradecanoyl)glucosamine + Acyl-carrier protein (R04550, EC 2.3.1.191). Catalysed by UDP-3-O-[3-hydroxymyristoyl] glucosamine N-acyltransferase: lpxD (M9H61_04845).
4. UDP-2,3-bis(3-hydroxytetradecanoyl)glucosamine => Lipid X. UDP-2,3-bis(3-hydroxytetradecanoyl)glucosamine + H2O <=> UMP + Lipid X (R04549, EC 3.6.1.54). Catalysed by UDP-2,3-diacylglucosamine hydrolase: lpxI (M9H61_04830).
5. UDP-2,3-bis(3-hydroxytetradecanoyl)glucosamine + Lipid X => Lipid A disaccharide. UDP-2,3-bis(3-hydroxytetradecanoyl)glucosamine + Lipid X <=> UDP + Lipid A disaccharide (R04606, EC 2.4.1.182). Catalysed by lipid-A-disaccharide synthase: lpxB (M9H61_04825).
6. Lipid A disaccharide => 2,3,2'3'-Tetrakis(3-hydroxytetradecanoyl)-D-glucosaminyl-1,6-beta-D-glucosamine 1,4'-bisphosphate. ATP + Lipid A disaccharide <=> ADP + 2,3,2'3'-Tetrakis(3-hydroxytetradecanoyl)-D-glucosaminyl-1,6-beta-D-glucosamine 1,4'-bisphosphate (R04657, EC 2.7.1.130). Catalysed by tetraacyldisaccharide 4'-kinase: lpxK (M9H61_09705).
7. 2,3,2'3'-Tetrakis(3-hydroxytetradecanoyl)-D-glucosaminyl-1,6-beta-D-glucosamine 1,4'-bisphosphate => 3-Deoxy-D-manno-octulosonyl-lipid IV(A). 2,3,2'3'-Tetrakis(3-hydroxytetradecanoyl)-D-glucosaminyl-1,6-beta-D-glucosamine 1,4'-bisphosphate + CMP-3-deoxy-D-manno-octulosonate <=> 3-Deoxy-D-manno-octulosonyl-lipid IV(A) + CMP (R04658, EC 2.4.99.12). Catalysed by 3-deoxy-D-manno-octulosonic-acid transferase: M9H61_09700.
8. 3-Deoxy-D-manno-octulosonyl-lipid IV(A) => KDO2-lipid IVA. 3-Deoxy-D-manno-octulosonyl-lipid IV(A) + CMP-3-deoxy-D-manno-octulosonate <=> KDO2-lipid IVA + CMP (R05074, EC 2.4.99.13). Catalysed by 3-deoxy-D-manno-octulosonic-acid transferase: M9H61_09700.
9. KDO2-lipid IVA => Lauroyl-KDO2-lipid IV(A). Dodecanoyl-[acyl-carrier protein] + KDO2-lipid IVA <=> Lauroyl-KDO2-lipid IV(A) + Acyl-carrier protein (R05146, EC 2.3.1.241). Catalysed by Kdo2-lipid IVA lauroyltransferase/acyltransferase: M9H61_09710.
10. Lauroyl-KDO2-lipid IV(A) => KDO2-lipid A. Reaction R05075. No gene is listed for this step.

[Further reactions]
  Lipid IVB => Deacyl-lipid IVB. Lipid IVB + H2O <=> Deacyl-lipid IVB + (R)-3-Hydroxymyristic acid (R12198, EC 3.1.1.-). Catalysed by lipid A 3-O-deacylase: M9H61_17215.
  2,3,2'3'-Tetrakis(3-hydroxytetradecanoyl)-D-glucosaminyl-1,6-beta-D-glucosamine 1,4'-bisphosphate => Deacyl-lipid IVA. 2,3,2'3'-Tetrakis(3-hydroxytetradecanoyl)-D-glucosaminyl-1,6-beta-D-glucosamine 1,4'-bisphosphate + H2O <=> Deacyl-lipid IVA + (R)-3-Hydroxymyristic acid (R12199, EC 3.1.1.-). Catalysed by lipid A 3-O-deacylase: M9H61_17215.
  Octadecanoyl-[acyl-carrier protein] + H. pylori KDO2-lipid IVA <=> Stearoyl-KDO2-lipid IVA + Acyl-carrier protein (R12193, EC 2.3.1.-). Catalysed by Kdo2-lipid IVA lauroyltransferase/acyltransferase: M9H61_09710.
  3-Deoxy-D-manno-octulosonyl-lipid IV(A) + CMP-3-deoxy-D-manno-octulosonate <=> Di[3-deoxy-D-manno-octulosonyl]-lipid IV(A) + CMP (R06285, EC 2.4.99.13). Catalysed by 3-deoxy-D-manno-octulosonic-acid transferase: M9H61_09700.

[Other genes on the map]
  M9H61_19320: lipid
  M9H61_02095: phosphoethanolamine--lipid

Name of this pathway: Lipopolysaccharide biosynthesis - Thalassospira sp. GO-4
KEGG pathway thgo00540
Class: Metabolism > Glycan biosynthesis and metabolism
